EMBL GEMs Lysinibacillus macroides DSM 54: NAD Metabolism
Organism: Lysinibacillus macroides DSM 54
5 reactions and 3 genes.
The model file names no subsystems; reactions are grouped by the subsystem or pathway that their identifiers have in BiGG, VMH, KEGG or MetaCyc, so a group may be only a fragment of its pathway.

1. Nicotinate-mononucleotide adenylyltransferase, EC 6.3.5.1
   ATP + Deamino-NAD+ + L-Glutamine + H2O => AMP + L-Glutamate + H+ + Nicotinamide adenine dinucleotide + Diphosphate  (cytosol)
   Genes: WP_053996256.1

2. Nicotinamide ribonucleotide phosphohydrolase, EC 3.1.3.5
   H2O + NMN => Phosphate + N Ribosylnicotinamide C11H15N2O5  (cytosol)
   Genes: WP_053995026.1

3. Purine nucleoside phosphorylase, EC 2.4.2.1
   Phosphate + N Ribosylnicotinamide C11H15N2O5 <=> H+ + Nicotinamide + Alpha-D-Ribose 1-phosphate  (cytosol)
   Genes: WP_053994776.1

4. Nicotinate D-ribonucleotide synthase (ATP), EC 2.7.1.173
   ATP + Nicotinate D-ribonucleoside => ADP + H+ + Nicotinate D-ribonucleotide  (cytosol)
   Genes: WP_053995026.1

5. 5'-nucleotidase, EC 3.1.3.5
   H2O + Nicotinate D-ribonucleotide => Phosphate + Nicotinate D-ribonucleoside  (cytosol)

Genes: WP_053996256.1, WP_053995026.1, WP_053994776.1